One carbon pool by folate - Kaistella antarctica
KEGG pathway cant00670
Organism: Kaistella antarctica (Prokaryotes > Bacteria > Bacteroidota > Kaistella)
Projected from a reference pathway through KEGG orthologs, so not all of it need apply to this organism.
Only part of this genome's gene assignments is listed here.
Class: Metabolism > Metabolism of cofactors and vitamins

## C1-unit interconversion, prokaryotes (module M00140, complete in this genome)
1) Tetrahydrofolate <=> 5,10-Methylenetetrahydrofolate. 5,10-Methylenetetrahydrofolate + Glycine + H2O <=> Tetrahydrofolate + L-Serine (R00945, EC 2.1.2.1). Catalysed by glycine hydroxymethyltransferase: glyA2 (NCTC13489_01595).
2) 5,10-Methylenetetrahydrofolate <=> 5,10-Methenyltetrahydrofolate. 5,10-Methylenetetrahydrofolate + NADP+ <=> 5,10-Methenyltetrahydrofolate + NADPH (R01220, EC 1.5.1.5). Catalysed by methylenetetrahydrofolate dehydrogenase (NADP+) / methenyltetrahydrofolate cyclohydrolase: folD (NCTC13489_02347).
3) 5,10-Methenyltetrahydrofolate <=> 10-Formyltetrahydrofolate. 5,10-Methenyltetrahydrofolate + H2O <=> 10-Formyltetrahydrofolate + H+ (R01655, EC 3.5.4.9). Catalysed by methylenetetrahydrofolate dehydrogenase (NADP+) / methenyltetrahydrofolate cyclohydrolase: folD.
4) 10-Formyltetrahydrofolate <=> Tetrahydrofolate. Tetrahydrofolate + Formate + ATP <=> ADP + Orthophosphate + 10-Formyltetrahydrofolate (R00943, EC 6.3.4.3). Catalysed by formate--tetrahydrofolate ligase: fhs (NCTC13489_00083).

## Methionine degradation (module M00035, complete in this genome)
1) L-Methionine => S-Adenosyl-L-methionine. Orthophosphate + Diphosphate + S-Adenosyl-L-methionine <=> ATP + L-Methionine + H2O (R00177, EC 2.5.1.6). Catalysed by S-adenosylmethionine synthetase: metK (NCTC13489_02394).
2) S-Adenosyl-L-methionine => S-Adenosyl-L-homocysteine. S-Adenosyl-L-methionine + DNA cytosine <=> S-Adenosyl-L-homocysteine + 5-Methylcytosine in DNA (R04858, EC 2.1.1.37). Catalysed by DNA (cytosine-5)-methyltransferase 1: hpaIIM (NCTC13489_01803).
3) S-Adenosyl-L-homocysteine => L-Homocysteine. S-Adenosyl-L-homocysteine + H2O <=> Adenosine + L-Homocysteine (R00192, EC 3.13.2.1). Catalysed by adenosylhomocysteinase: ahcY (NCTC13489_00106).
4) L-Serine + L-Homocysteine => L-Cystathionine. L-Serine + L-Homocysteine <=> L-Cystathionine + H2O (R01290, EC 4.2.1.22). Catalysed by cystathionine beta-synthase: cbs_1 (NCTC13489_00717), cbs_2 (NCTC13489_01144).

## Further reactions
- L-Cystathionine => L-Cysteine. L-Cystathionine + H2O <=> L-Cysteine + Ammonia + 2-Oxobutanoate (R01001, EC 4.4.1.1). Catalysed by cystathionine gamma-lyase: metC (NCTC13489_02881).
- 5-Methyltetrahydrofolate <=> Tetrahydrofolate. 5-Methyltetrahydrofolate + L-Homocysteine <=> Tetrahydrofolate + L-Methionine (R00946, EC 2.1.1.13). Catalysed by 5-methyltetrahydrofolate--homocysteine methyltransferase: metH_1 (NCTC13489_01711), metH_2 (NCTC13489_01713).
- Tetrahydrofolate <=> 5,10-Methylenetetrahydrofolate. [Protein]-S8-aminomethyldihydrolipoyllysine + Tetrahydrofolate <=> Dihydrolipoylprotein + 5,10-Methylenetetrahydrofolate + Ammonia (R04125, EC 2.1.2.10). Catalysed by glycine cleavage system T protein (aminomethyltransferase): gcvT (NCTC13489_02924).
- 5,10-Methylenetetrahydrofolate <=> Dihydrofolate. dUMP + 5,10-Methylenetetrahydrofolate <=> Dihydrofolate + dTMP (R02101, EC 2.1.1.45). Catalysed by thymidylate synthase: thyA (NCTC13489_02895).
- Dihydrofolate <=> Tetrahydrofolate. Tetrahydrofolate + NAD+ <=> Dihydrofolate + NADH + H+ (R00936, EC 1.5.1.3). Catalysed by dihydrofolate reductase: dhfrIII (NCTC13489_02647).
- Dihydrofolate <=> Tetrahydrofolate. Tetrahydrofolate + NADP+ <=> Dihydrofolate + NADPH + H+ (R00939, EC 1.5.1.3). Catalysed by dihydrofolate reductase: dhfrIII.
- 5,10-Methylenetetrahydrofolate => 5-Methyltetrahydrofolate. 5-Methyltetrahydrofolate + NAD+ <=> 5,10-Methylenetetrahydrofolate + NADH + H+ (R07168, EC 1.5.1.54). Catalysed by methylenetetrahydrofolate reductase (NADH): metF (NCTC13489_01709).
- 5,10-Methenyltetrahydrofolate => Folinic acid. Folinic acid <=> 5,10-Methenyltetrahydrofolate + H2O (R02300, EC 2.1.2.10). Catalysed by glycine cleavage system T protein (aminomethyltransferase): gcvT.
- Folinic acid => 5,10-Methenyltetrahydrofolate. ATP + Folinic acid + H+ <=> ADP + Orthophosphate + 5,10-Methenyltetrahydrofolate (R02301, EC 6.3.3.2). Catalysed by 5-formyltetrahydrofolate cyclo-ligase: ygfA (NCTC13489_01757).
- 5,10-Methenyltetrahydrofolate => Tetrahydrofolate. 5'-Phosphoribosylglycinamide + 5,10-Methenyltetrahydrofolate + H2O <=> 5'-Phosphoribosyl-N-formylglycinamide + Tetrahydrofolate (R04326, EC 2.1.2.2). Catalysed by phosphoribosylglycinamide formyltransferase 1: purN (NCTC13489_00029).
- 10-Formyltetrahydrofolate <=> Tetrahydrofolate. 10-Formyltetrahydrofolate + 5'-Phosphoribosylglycinamide <=> Tetrahydrofolate + 5'-Phosphoribosyl-N-formylglycinamide (R04325, EC 2.1.2.2). Catalysed by phosphoribosylglycinamide formyltransferase 1: purN.
- 10-Formyltetrahydrofolate <=> Tetrahydrofolate. 10-Formyltetrahydrofolate + 1-(5'-Phosphoribosyl)-5-amino-4-imidazolecarboxamide <=> Tetrahydrofolate + 1-(5'-Phosphoribosyl)-5-formamido-4-imidazolecarboxamide (R04560, EC 2.1.2.3). Catalysed by phosphoribosylaminoimidazolecarboxamide formyltransferase / IMP cyclohydrolase: purH (NCTC13489_00031).
- Folate => Tetrahydrofolate. Tetrahydrofolate + 2 NAD+ <=> Folate + 2 NADH + 2 H+ (R00937, EC 1.5.1.3). Catalysed by dihydrofolate reductase: dhfrIII.
- Folate => Tetrahydrofolate. Tetrahydrofolate + 2 NADP+ <=> Folate + 2 NADPH + 2 H+ (R00940, EC 1.5.1.3). Catalysed by dihydrofolate reductase: dhfrIII.
- Folate <=> Dihydrofolate. Dihydrofolate + NAD+ <=> Folate + NADH + H+ (R02235, EC 1.5.1.3). Catalysed by dihydrofolate reductase: dhfrIII.
- Folate <=> Dihydrofolate. Dihydrofolate + NADP+ <=> Folate + NADPH + H+ (R02236, EC 1.5.1.3). Catalysed by dihydrofolate reductase: dhfrIII.

## Other genes on the map
- gcvP (NCTC13489_00174): glycine cleavage system P protein (glycine dehydrogenase) [K00281; EC 1.4.4.2]
- pdhD (NCTC13489_00438): Dihydrolipoyl dehydrogenase [K00382; EC 1.8.1.4]
- NCTC13489_00616: Dihydrolipoyl dehydrogenase [K00382; EC 1.8.1.4]
- gcvH (NCTC13489_02752): glycine cleavage system H protein [K02437]

## Modules complete in this genome
- Methionine degradation (M00035)
- C1-unit interconversion, prokaryotes (M00140)
- Cysteine biosynthesis, homocysteine + serine => cysteine (M00338)
- Glycine cleavage system (M00621)
